Organism: Candidatus Nitrosopumilus koreensis AR1. Proteins placed by automatic annotation (unreviewed entries).

Sub-pathway: L-leucine from 3-methyl-2-oxobutanoate
Step 2 of 4: 3-isopropylmalate dehydratase (EC 4.2.1.33). Genes: NKOR_02105 (K0B2Q7), NKOR_02100 (K0B5E9), leuC (NKOR_02090, K0B5V4)
  (2R,3S)-3-isopropylmalate = (2S)-2-isopropylmalate [RHEA:32287]
Step 4 of 4: branched-chain-amino-acid transaminase (EC 2.6.1.42). Genes: ilvE (NKOR_00760, K0B579)
  L-isoleucine + 2-oxoglutarate = (S)-3-methyl-2-oxopentanoate + L-glutamate [RHEA:24801]
  L-valine + 2-oxoglutarate = 3-methyl-2-oxobutanoate + L-glutamate [RHEA:24813]
  L-leucine + 2-oxoglutarate = 4-methyl-2-oxopentanoate + L-glutamate [RHEA:18321]

Pathway: L-leucine biosynthesis (amino-acid biosynthesis) in Candidatus Nitrosopumilus koreensis AR1.
